DUMP biosynthesis in Caenibius tardaugens NBRC 16725

Class: Pyrimidine metabolism. Proteins placed by automatic annotation (unreviewed entries).

Sub-pathway: dUMP from dCTP (dUTP route)
Step 1 of 2: dCTP deaminase (EC 3.5.4.13). Genes: dcd (NT2_04_00410, U2YJK3)
  dCTP + H2O + H(+) = dUTP + NH4(+) [RHEA:22680]
Step 2 of 2: dUTP diphosphatase (EC 3.6.1.23). Genes: dut (NT2_05_01160, U2Y7L5)
  dUTP + H2O = dUMP + diphosphate + H(+) [RHEA:10248]
